244447 (GEMsforTrophicLevels): Transport reactions (part 2 of 19)
Organism: Cynoglossus semilaevis
3902 reactions and 691 genes.

reaction | equation | compartment | EC | gene rule | PMID
HMR_6024 | AKG [cytosol] + propanoate [extracellular] <-> AKG [extracellular] + propanoate [cytosol] | several | - | LOC103382379 or slc16a4 or LOC103385208 or slc16a6b or LOC103393589 or slc16a1a or LOC103382968 or slc16a3b or slc16a5a | 12739169
HMR_6025 | acetoacetate [extracellular] + AKG [cytosol] <-> acetoacetate [cytosol] + AKG [extracellular] | several | - | LOC103382379 or slc16a4 or LOC103385208 or slc16a6b or LOC103393589 or slc16a1a or LOC103382968 or slc16a3b or slc16a5a | 12739169
HMR_6002 | acetoacetate [cytosol] + formate [extracellular] <-> acetoacetate [extracellular] + formate [cytosol] | several | - | LOC103382379 or slc16a4 or LOC103385208 or slc16a6b or LOC103393589 or slc16a1a or LOC103382968 or slc16a3b or slc16a5a | 12739169
HMR_6003 | acetoacetate [cytosol] + propanoate [extracellular] <-> acetoacetate [extracellular] + propanoate [cytosol] | several | - | LOC103382379 or slc16a4 or LOC103385208 or slc16a6b or LOC103393589 or slc16a1a or LOC103382968 or slc16a3b or slc16a5a | 12739169
HMR_6004 | acetoacetate [extracellular] + L-lactate [cytosol] <-> acetoacetate [cytosol] + L-lactate [extracellular] | several | - | LOC103382379 or slc16a4 or LOC103385208 or slc16a6b or LOC103393589 or slc16a1a or LOC103382968 or slc16a3b or slc16a5a | 12739169
HMR_6046 | acetoacetate [cytosol] + butyrate [extracellular] <-> acetoacetate [extracellular] + butyrate [cytosol] | several | - | LOC103382379 or slc16a4 or LOC103385208 or slc16a6b or LOC103393589 or slc16a1a or LOC103382968 or slc16a3b or slc16a5a | 12739169
HMR_6019 | butyrate [cytosol] + pyruvate [extracellular] <-> butyrate [extracellular] + pyruvate [cytosol] | several | - | LOC103382379 or slc16a4 or LOC103385208 or slc16a6b or LOC103393589 or slc16a1a or LOC103382968 or slc16a3b or slc16a5a | 12739169
HMR_6027 | AKG [cytosol] + butyrate [extracellular] <-> AKG [extracellular] + butyrate [cytosol] | several | - | LOC103382379 or slc16a4 or LOC103385208 or slc16a6b or LOC103393589 or slc16a1a or LOC103382968 or slc16a3b or slc16a5a | 12739169
HMR_6026 | AKG [cytosol] + L-lactate [extracellular] <-> AKG [extracellular] + L-lactate [cytosol] | several | - | LOC103382379 or slc16a4 or LOC103385208 or slc16a6b or LOC103393589 or slc16a1a or LOC103382968 or slc16a3b or slc16a5a | 12739169
HMR_6028 | AKG [cytosol] + retinoate [extracellular] <-> AKG [extracellular] + retinoate [cytosol] | several | - | LOC103382379 or slc16a4 or LOC103385208 or slc16a6b or LOC103393589 or slc16a1a or LOC103382968 or slc16a3b or slc16a5a | 12739169
KYNATEtr: Transport of Kynurenic Acid | AKG [cytosol] + 4-hydroxy-2-quinolinecarboxylic acid [extracellular] <-> 4-hydroxy-2-quinolinecarboxylic acid [cytosol] + AKG [extracellular] | several | - | LOC103394496 or slc22a6l or LOC103394765 or LOC103380642 or ENSCSEG00000017228 or oatx | -
KYNATEtr2: Transport of Kynurenic Acid | 4-hydroxy-2-quinolinecarboxylic acid [extracellular] <-> 4-hydroxy-2-quinolinecarboxylic acid [cytosol] | several | - | - | -
FOLOAT1tc: Folate Transport by Oat1 | AKG [cytosol] + folate [extracellular] + Na+ [extracellular] <-> AKG [extracellular] + folate [cytosol] + Na+ [cytosol] | several | - | LOC103394496 or LOC103394765 or LOC103380642 or ENSCSEG00000017228 or oatx | -
2OXOADPt: Transport of 2-Oxoadipate by Alpha-Ketoglutarate Antiport | 2-oxoadipate [cytosol] + AKG [extracellular] <-> AKG [cytosol] + 2-oxoadipate [extracellular] | several | 3.1.1.4 | - | -
HMR_9623: HMR 9623 | AKG [cytosol] + dehydroepiandrosterone sulfate [extracellular] -> AKG [extracellular] + dehydroepiandrosterone sulfate [cytosol] | several | - | LOC103386975 or slc22a15 or LOC103383670 or LOC103383657 or LOC103391795 or LOC103394496 or LOC103394784 or LOC103394763 or slc22a5 or LOC103394765 or ENSCSEG00000013256 or LOC107990129 or LOC103380642 or ENSCSEG00000017228 or oatx | -
HOMOVALte: Transport of Homovanillate by Oat3 | AKG [extracellular] + homovanillate [cytosol] <-> AKG [cytosol] + homovanillate [extracellular] | several | - | slc22a6l | 11967025, 12679720, 21865262
HMR_9624: HMR 9624 | AKG [cytosol] + estrone 3-sulfate [extracellular] -> AKG [extracellular] + estrone 3-sulfate [cytosol] | several | - | LOC103386975 or slc22a15 or LOC103383670 or LOC103383657 or LOC103391795 or LOC103394496 or LOC103394784 or LOC103394763 or slc22a5 or LOC103394765 or ENSCSEG00000013256 or LOC107990129 or LOC103380642 or ENSCSEG00000017228 or oatx | -
3OHGLUTACOAT3t: Transport of 3-Hydroxy-Glutarate, Extracellular, Antiport | AKG [extracellular] + 3-Hydroxy-Glutarate [cytosol] <-> AKG [cytosol] + 3-Hydroxy-Glutarate [extracellular] | several | - | slc22a6l | -
HMR_8022 | AKG [cytosol] + L-2-aminoadipate [mitochondria] <-> AKG [mitochondria] + L-2-aminoadipate [cytosol] | several | - | slc25a21 | -
HMR_4237 | 2-oxoadipate [cytosol] + AKG [mitochondria] <-> 2-oxoadipate [mitochondria] + AKG [cytosol] | several | - | slc25a21 | 14598172
HMR_4852 | AKG [cytosol] + malate [mitochondria] <-> AKG [mitochondria] + malate [cytosol] | several | - | slc25a11 | 14598172, 17173541, 18406340, 10585886, 4424886, 4441366, 5099217, 8329439
HMR_6286 | AKG [mitochondria] + citrate [cytosol] + H+ [cytosol] -> AKG [cytosol] + citrate [mitochondria] + H+ [mitochondria] | several | - | ENSCSEG00000012186 or slc25a1b or LOC103397759 | 14598172
HMR_6391 | AKG [cytosol] + GSH [mitochondria] <-> AKG [mitochondria] + GSH [cytosol] | several | - | slc25a11 | 15845418
HMR_6289 | AKG [mitochondria] + H+ [cytosol] + isocitrate [cytosol] -> AKG [cytosol] + H+ [mitochondria] + isocitrate [mitochondria] | several | - | ENSCSEG00000012186 or slc25a1b or LOC103397759 | 14598172
HMR_0713 | AKG [cytosol] + isocitrate [peroxisome] -> AKG [peroxisome] + isocitrate [cytosol] | several | - | hif1aa | 16919238, 14598172, 18406340, 8132483, 17173541
HMR_7797 | AKG [cytosol] <-> AKG [peroxisome] | several | - | - | -
HMR_4972 | citrate [cytosol] + isocitrate [mitochondria] <-> citrate [mitochondria] + isocitrate [cytosol] | several | - | ENSCSEG00000012186 or slc25a1b or LOC103397759 | 14598172
HMR_4964: HMR 4964 | citrate [mitochondria] + H+ [mitochondria] + malate [cytosol] -> citrate [cytosol] + H+ [cytosol] + malate [mitochondria] | several | - | ENSCSEG00000012186 or slc25a1b or LOC103397759 | 14598172, 18406340, 8132483, 16919238, 17173541
HMR_4971 | citrate [mitochondria] + PEP [cytosol] <-> citrate [cytosol] + PEP [mitochondria] | several | - | ENSCSEG00000012186 or slc25a1b or LOC103397759 | 14598172
HMR_6276 | cis-aconitate [cytosol] + citrate [mitochondria] <-> cis-aconitate [mitochondria] + citrate [cytosol] | several | - | ENSCSEG00000012186 or slc25a1b or LOC103397759 | 14598172
HMR_6277 | cis-aconitate [cytosol] + isocitrate [mitochondria] <-> cis-aconitate [mitochondria] + isocitrate [cytosol] | several | - | ENSCSEG00000012186 or slc25a1b or LOC103397759 | 14598172
HMR_6298 | cis-aconitate [mitochondria] + PEP [cytosol] <-> cis-aconitate [cytosol] + PEP [mitochondria] | several | - | ENSCSEG00000012186 or slc25a1b or LOC103397759 | 14598172
HMR_6293 | AKG [mitochondria] + cis-aconitate [cytosol] + H+ [cytosol] -> AKG [cytosol] + cis-aconitate [mitochondria] + H+ [mitochondria] | several | - | ENSCSEG00000012186 or slc25a1b or LOC103397759 | 14598172
r1147: Mitochondrial Carrier (Mc) Tcdb:2.A.29.7.2 | AKG [cytosol] + isocitrate [mitochondria] <-> AKG [mitochondria] + isocitrate [cytosol] | several | - | ENSCSEG00000012186 or slc25a1b or LOC103397759 | 14598172, 16919238, 17173541, 18406340, 8132483
r2373: Mitochondrial Carrier (Mc) Tcdb:2.A.29.7.2 | AKG [cytosol] + citrate [mitochondria] <-> AKG [mitochondria] + citrate [cytosol] | several | - | ENSCSEG00000012186 or slc25a1b or LOC103397759 | 14598172, 16919238, 17173541, 18406340, 8132483
r2377: Mitochondrial Carrier (Mc) Tcdb:2.A.29.7.2 | AKG [cytosol] + cis-aconitate [mitochondria] <-> AKG [mitochondria] + cis-aconitate [cytosol] | several | - | ENSCSEG00000012186 or slc25a1b or LOC103397759 | 14598172, 16919238, 17173541, 18406340, 8132483
HMR_6294 | cis-aconitate [cytosol] + H+ [cytosol] + succinate [mitochondria] -> cis-aconitate [mitochondria] + H+ [mitochondria] + succinate [cytosol] | several | - | ENSCSEG00000012186 or slc25a1b or LOC103397759 | 14598172
r2378: Mitochondrial Carrier (Mc) Tcdb:2.A.29.7.2 | cis-aconitate [mitochondria] + succinate [cytosol] <-> cis-aconitate [cytosol] + succinate [mitochondria] | several | - | ENSCSEG00000012186 or slc25a1b or LOC103397759 | 14598172, 16919238, 17173541, 18406340, 8132483
HMR_6295 | cis-aconitate [cytosol] + H+ [cytosol] + malate [mitochondria] -> cis-aconitate [mitochondria] + H+ [mitochondria] + malate [cytosol] | several | - | ENSCSEG00000012186 or slc25a1b or LOC103397759 | 14598172
r2379: Mitochondrial Carrier (Mc) Tcdb:2.A.29.7.2 | cis-aconitate [mitochondria] + malate [cytosol] <-> cis-aconitate [cytosol] + malate [mitochondria] | several | - | ENSCSEG00000012186 or slc25a1b or LOC103397759 | 14598172, 16919238, 17173541, 18406340, 8132483
HMR_6296 | cis-aconitate [cytosol] + H+ [cytosol] + oxalate [mitochondria] -> cis-aconitate [mitochondria] + H+ [mitochondria] + oxalate [cytosol] | several | - | ENSCSEG00000012186 or slc25a1b or LOC103397759 | 14598172
r2380: Mitochondrial Carrier (Mc) Tcdb:2.A.29.7.2 | cis-aconitate [mitochondria] + oxalate [cytosol] <-> cis-aconitate [cytosol] + oxalate [mitochondria] | several | - | ENSCSEG00000012186 or slc25a1b or LOC103397759 | 14598172, 16919238, 17173541, 18406340, 8132483
HC00342te: Transport of Cis-Aconitate, Extracellular | cis-aconitate [cytosol] + 3 Na+ [cytosol] <-> 3 Na+ [extracellular] + cis-aconitate [extracellular] | several | - | - | -
HMR_6288 | citrate [cytosol] + H+ [cytosol] + oxalate [mitochondria] -> citrate [mitochondria] + H+ [mitochondria] + oxalate [cytosol] | several | - | ENSCSEG00000012186 or slc25a1b or LOC103397759 | 14598172
HMR_4957: Citratetransporter,mitochondrial | citrate [mitochondria] -> citrate [cytosol] | several | - | - | -
HMR_6287 | citrate [cytosol] + H+ [cytosol] + succinate [mitochondria] -> citrate [mitochondria] + H+ [mitochondria] + succinate [cytosol] | several | - | ENSCSEG00000012186 or slc25a1b or LOC103397759 | 14598172
CITtam: Citrate Transport, Mitochondrial | citrate [cytosol] + malate [mitochondria] <-> citrate [mitochondria] + malate [cytosol] | several | 4.2.1.56 | ENSCSEG00000012186 or slc25a1b or LOC103397759 | 14598172
r0915: Mitochondrial Carrier (Mc) Tcdb:2.A.29.7.2 | citrate [cytosol] + succinate [mitochondria] <-> citrate [mitochondria] + succinate [cytosol] | several | - | ENSCSEG00000012186 or slc25a1b or LOC103397759 | 14598172, 16919238, 17173541, 18406340, 8132483
r2374: Mitochondrial Carrier (Mc) Tcdb:2.A.29.7.2 | citrate [mitochondria] + oxalate [cytosol] <-> citrate [cytosol] + oxalate [mitochondria] | several | - | ENSCSEG00000012186 or slc25a1b or LOC103397759 | 14598172, 16919238, 17173541, 18406340, 8132483
HMR_6292 | H+ [cytosol] + isocitrate [cytosol] + oxalate [mitochondria] -> H+ [mitochondria] + isocitrate [mitochondria] + oxalate [cytosol] | several | - | ENSCSEG00000012186 or slc25a1b or LOC103397759 | 14598172
HMR_6297 | isocitrate [mitochondria] + PEP [cytosol] <-> isocitrate [cytosol] + PEP [mitochondria] | several | - | ENSCSEG00000012186 or slc25a1b or LOC103397759 | 14598172
HMR_6290 | H+ [cytosol] + isocitrate [cytosol] + succinate [mitochondria] -> H+ [mitochondria] + isocitrate [mitochondria] + succinate [cytosol] | several | - | ENSCSEG00000012186 or slc25a1b or LOC103397759 | 14598172
r0913: Mitochondrial Carrier (Mc) Tcdb:2.A.29.7.2 | isocitrate [mitochondria] + malate [cytosol] <-> isocitrate [cytosol] + malate [mitochondria] | several | - | ENSCSEG00000012186 or slc25a1b or LOC103397759 | 14598172, 16919238, 17173541, 18406340, 8132483
HMR_6291 | H+ [cytosol] + isocitrate [cytosol] + malate [mitochondria] -> H+ [mitochondria] + isocitrate [mitochondria] + malate [cytosol] | several | - | ENSCSEG00000012186 or slc25a1b or LOC103397759 | 14598172
r2375: Mitochondrial Carrier (Mc) Tcdb:2.A.29.7.2 | isocitrate [mitochondria] + succinate [cytosol] <-> isocitrate [cytosol] + succinate [mitochondria] | several | - | ENSCSEG00000012186 or slc25a1b or LOC103397759 | 14598172, 16919238, 17173541, 18406340, 8132483
HMR_6986 | isocitrate [cytosol] <-> isocitrate [peroxisome] | several | - | - | -
r2376: Mitochondrial Carrier (Mc) Tcdb:2.A.29.7.2 | isocitrate [mitochondria] + oxalate [cytosol] <-> isocitrate [cytosol] + oxalate [mitochondria] | several | - | ENSCSEG00000012186 or slc25a1b or LOC103397759 | 14598172, 16919238, 17173541, 18406340, 8132483
ICITtr: Transport of Isocitrate | isocitrate [extracellular] <-> isocitrate [cytosol] | several | - | - | -
HMR_4855 | fumarate [cytosol] + malate [mitochondria] <-> fumarate [mitochondria] + malate [cytosol] | several | - | slc25a11 | 14598172, 17173541, 18406340, 10585886, 4424886, 4441366, 5099217, 8329439
MAL_Ltx: Transport Reaction for Malate | malate [peroxisome] <-> malate [cytosol] | several | - | - | 17173541
MAL_Lte: Transport of L-Malate | malate [extracellular] <-> malate [cytosol] | several | - | - | -
HMR_3949 | malate [mitochondria] + OAA [cytosol] -> malate [cytosol] + OAA [mitochondria] | several | - | - | -
HMR_6987 | succinate [cytosol] <-> succinate [peroxisome] | several | - | - | -
HMR_6531 | 2 chloride [extracellular] + oxalate [cytosol] -> 2 chloride [cytosol] + oxalate [extracellular] | several | - | slc26a6l1 or LOC103384992 or LOC103385028 or LOC103384994 or ENSCSEG00000018361 or LOC103385542 | -
HMR_5990 | chloride [cytosol] + K+ [cytosol] -> chloride [extracellular] + K+ [extracellular] | several | - | slc12a4 or slc12a7b or slc12a6 or LOC103396662 | 12739168, 8663127
HMR_4956 | 2 chloride [extracellular] + K+ [extracellular] + Na+ [extracellular] -> 2 chloride [cytosol] + K+ [cytosol] + Na+ [cytosol] | several | - | slc12a1 or slc12a2 or slc12a2l or LOC103398932 | 12739168, 8640224
NAHCO3_HCLt: Bicarbonate Transport (HCl/ (Hcl/NaHCO3 Exchange) | chloride [cytosol] + H+ [cytosol] + HCO3- [extracellular] + Na+ [extracellular] <-> chloride [extracellular] + H+ [extracellular] + HCO3- [cytosol] + Na+ [cytosol] | several | - | slc4a8 or LOC103389447 or slc4a10b | 14722772
HMR_5454 | chloride [extracellular] + 2 Na+ [extracellular] + taurine [extracellular] -> chloride [cytosol] + 2 Na+ [cytosol] + taurine [cytosol] | several | - | slc6a6b or LOC103385522 | 12719981
BALAPAT1tc2: Transport of 3-Ureidopropionate | chloride [extracellular] + 2 Na+ [extracellular] + 3-ureidopropionate [extracellular] <-> 3-ureidopropionate [cytosol] + chloride [cytosol] + 2 Na+ [cytosol] | several | - | - | -
BALABETAtc2: Transport of 3-Ureidopropionate | H+ [extracellular] + 3-ureidopropionate [extracellular] <-> 3-ureidopropionate [cytosol] + H+ [cytosol] | several | - | - | -
CALAtr: Transport of 3-Ureidopropionate | 3-ureidopropionate [extracellular] <-> 3-ureidopropionate [cytosol] | several | - | - | -
BETBGTtc: Betaine Transport by Bgt | betaine [extracellular] + chloride [extracellular] + Na+ [extracellular] <-> betaine [cytosol] + chloride [cytosol] + Na+ [cytosol] | several | - | LOC103382757 | -
HMR_8890 | betaine [cytosol] <-> betaine [mitochondria] | several | - | - | -
GABABGTtc: GABA Transport by Bgt | 4-aminobutyrate [extracellular] + chloride [extracellular] + Na+ [extracellular] <-> 4-aminobutyrate [cytosol] + chloride [cytosol] + Na+ [cytosol] | several | - | LOC103382757 | -
HMR_7738 | 3 4-aminobutyrate [cytosol] + ATP [cytosol] + H2O [cytosol] -> 3 4-aminobutyrate [extracellular] + ADP [cytosol] + H+ [cytosol] + Pi [cytosol] | several | - | slc32a1 or LOC103384503 | -
HMR_4691 | 4-aminobutyrate [extracellular] + 2 Na+ [extracellular] -> 4-aminobutyrate [cytosol] + 2 Na+ [cytosol] | several | - | LOC103382757 or ENSCSEG00000008979 or LOC103382911 or LOC103385534 or slc6a11b or slc6a1b | -
HMR_4692 | 4-aminobutyrate [cytosol] <-> 4-aminobutyrate [mitochondria] | several | - | - | -
HMR_8355 | 4-aminobutyrate [cytosol] + H+ [cytosol] <-> 4-aminobutyrate [lysosome] + H+ [lysosome] | several | - | slc36a1 | -
GABAVESSEC: GABA Secretion via Secretory Vesicle (ATP Driven) | 4-aminobutyrate [cytosol] + ATP [cytosol] + H2O [cytosol] -> 4-aminobutyrate [extracellular] + ADP [cytosol] + H+ [cytosol] + Pi [cytosol] | several | - | slc32a1 or LOC103384503 | 12750892, 15383652
HMR_8354 | 4-aminobutyrate [extracellular] + H+ [extracellular] -> 4-aminobutyrate [cytosol] + H+ [cytosol] | several | - | slc36a1 | -
4ABUTtcn: Transport of GABA | 4-aminobutyrate [cytosol] -> 4-aminobutyrate [nucleus] | several | - | - | -
HMR_9604: HMR 9604 | 4-aminobutyrate [extracellular] + 2 chloride [extracellular] + 3 Na+ [extracellular] -> 4-aminobutyrate [cytosol] + 2 chloride [cytosol] + 3 Na+ [cytosol] | several | - | LOC103382757 | -
HC00319t1: Malonate Transport, Antiport with Chloride | chloride [extracellular] + malonate [cytosol] <-> chloride [cytosol] + malonate [extracellular] | several | - | - | 3627105
LCYSTt: Transport of L-Cysteate, Taurine Transport System | chloride [extracellular] + 2 Na+ [extracellular] + L-cysteate [extracellular] <-> chloride [cytosol] + L-cysteate [cytosol] + 2 Na+ [cytosol] | several | - | - | 4716833
CE4970te: 2-Methylbutyrylglycine Transport, Extracellular | chloride [cytosol] + 3 Na+ [cytosol] + 2-methylbutyrylglycine [cytosol] <-> chloride [extracellular] + 3 Na+ [extracellular] + 2-methylbutyrylglycine [extracellular] | several | - | slc6a5 | 16899062, 2345678, 15817498, 12719981
HMR_5455 | chloride [extracellular] + glycine [extracellular] + 2 Na+ [extracellular] -> chloride [cytosol] + glycine [cytosol] + 2 Na+ [cytosol] | several | - | slc6a9 | 12719981
CE2026te: 3-Methyl-Crotonyl-Glycine Transport, Extracellular | chloride [cytosol] + 3 Na+ [cytosol] + 3-methylcrotonoylglycine [cytosol] <-> chloride [extracellular] + 3 Na+ [extracellular] + 3-methylcrotonoylglycine [extracellular] | several | - | slc6a5 | 20649585, 12719981
HMR_5457 | chloride [extracellular] + glycine [extracellular] + 3 Na+ [extracellular] -> chloride [cytosol] + glycine [cytosol] + 3 Na+ [cytosol] | several | - | slc6a5 | -
CE4968te: Isovalerylglycine Transport, Extracellular | chloride [cytosol] + 3 Na+ [cytosol] + isovalerylglycine [cytosol] <-> chloride [extracellular] + 3 Na+ [extracellular] + isovalerylglycine [extracellular] | several | - | slc6a5 | 20649585, 12719981
HMR_6524 | chloride [extracellular] + Na+ [extracellular] -> chloride [cytosol] + Na+ [cytosol] | several | - | slc12a3 | -
OHCLtm: Chloride Hydroxide Mitochondrial Transport | hydroxide [cytosol] + chloride [mitochondria] <-> chloride [cytosol] + hydroxide [mitochondria] | several | - | - | -
CLCFTRtm | chloride [cytosol] <-> chloride [mitochondria] | several | - | - | -
HMR_8745 | hydroxide [cytosol] + thiamin-P [mitochondria] <-> hydroxide [mitochondria] + thiamin-P [cytosol] | several | - | - | -
HMR_8747 | 2 hydroxide [mitochondria] + thiamin-PP [cytosol] -> 2 hydroxide [cytosol] + thiamin-PP [mitochondria] | several | - | - | -
HMR_6533 | 2 chloride [extracellular] + hydroxide [cytosol] -> 2 chloride [cytosol] + hydroxide [extracellular] | several | - | slc26a6l1 or LOC103384992 or LOC103385028 or LOC103384994 or ENSCSEG00000018361 or LOC103385542 | -
HMR_7682 | 5-formyl-THF [cytosol] + hydroxide [extracellular] <-> 5-formyl-THF [extracellular] + hydroxide [cytosol] | several | - | slc19a1 | 9602167
5FTHFt2: 5-Formyltetrahydrofolate Transport via Anion Exchange | 5-formyl-THF [extracellular] + H2O [cytosol] <-> 5-formyl-THF [cytosol] + H2O [extracellular] | several | - | slc19a1 | 11375437, 14770311
HMR_7683 | 5-methyl-THF [cytosol] + hydroxide [extracellular] <-> 5-methyl-THF [extracellular] + hydroxide [cytosol] | several | - | slc19a1 | 9602167
HMR_3916 | 5-methyl-THF [cytosol] <-> 5-methyl-THF [extracellular] | several | - | folr | -
5MTHFt2: 5-Methyltetrahydrofolate Transport via Anion Exchange | 5-methyl-THF [extracellular] + H2O [cytosol] <-> 5-methyl-THF [cytosol] + H2O [extracellular] | several | - | slc19a1 | 11375437, 14770311
HMR_7684 | folate [cytosol] + hydroxide [extracellular] <-> folate [extracellular] + hydroxide [cytosol] | several | - | slc19a1 | 9602167
HMR_5007 | folate [extracellular] -> folate [cytosol] | several | - | folr | 14739191, 14977409, 14998787, 16109384, 16171773, 16750224
HMR_5006 | folate [cytosol] -> folate [mitochondria] | several | - | - | 14739191, 14977409, 14998787, 16109384, 16171773, 16750224
FOLt2: Folate Transport via Anion Antiport | folate [extracellular] + H2O [cytosol] <-> folate [cytosol] + H2O [extracellular] | several | 3.1.3.11 | slc19a1 | 11375437, 14770311
FOLABCCte: Folate Transport by ABCa11 | ATP [cytosol] + folate [cytosol] + H2O [cytosol] -> ADP [cytosol] + folate [extracellular] + H+ [cytosol] + Pi [cytosol] | several | - | abcb4 or LOC103391835 or ENSCSEG00000008259 or LOC103389889 or abcc6a or LOC103393517 or LOC103389776 or LOC103390384 or abcc10 | -
FOLTle: Transport of Folate | folate [extracellular] + H+ [extracellular] -> folate [cytosol] + H+ [cytosol] | several | - | slc46a1 | 19762432
FOLOAT2tc: Folate Transport by Oats | folate [extracellular] + sulfate [cytosol] <-> folate [cytosol] + sulfate [extracellular] | several | - | LOC103386975 or slc22a15 or LOC103383670 or LOC103383657 or LOC103391795 or LOC103394496 or slc22a6l or LOC103394784 or LOC103394763 or slc22a5 or LOC103394765 or ENSCSEG00000013256 or LOC107990129 or LOC103380642 or ENSCSEG00000017228 or oatx | -
HMR_1914 | HCO3- [cytosol] + sulfate [extracellular] -> HCO3- [extracellular] + sulfate [cytosol] | several | - | slc26a11 or slc26a2 or LOC103382984 or ENSCSEG00000016677 or slc26a1 | 12759755
HMR_1898 | glutathionyl-leukotriene C4 [cytosol] + HCO3- [cytosol] + noradrenaline [extracellular] <-> glutathionyl-leukotriene C4 [extracellular] + HCO3- [extracellular] + noradrenaline [cytosol] | several | - | LOC103379334 or LOC103379335 | 14579113
HMR_1901 | glutathionyl-leukotriene C4 [cytosol] + HCO3- [cytosol] + serotonin [extracellular] <-> glutathionyl-leukotriene C4 [extracellular] + HCO3- [extracellular] + serotonin [cytosol] | several | - | LOC103379334 or LOC103379335 | 14579113
HMR_1904 | acetylcholine [extracellular] + glutathionyl-leukotriene C4 [cytosol] + HCO3- [cytosol] <-> acetylcholine [cytosol] + glutathionyl-leukotriene C4 [extracellular] + HCO3- [extracellular] | several | - | LOC103379334 or LOC103379335 | 14579113
HMR_1905 | acetylcholine [extracellular] + HCO3- [cytosol] + S-glutathionyl-2-4-dinitrobenzene [cytosol] <-> acetylcholine [cytosol] + HCO3- [extracellular] + S-glutathionyl-2-4-dinitrobenzene [extracellular] | several | - | LOC103379334 or LOC103379335 | 14579113
HMR_1906 | acetylcholine [extracellular] + HCO3- [cytosol] + S-glutathionyl-ethacrynic acid [cytosol] <-> acetylcholine [cytosol] + HCO3- [extracellular] + S-glutathionyl-ethacrynic acid [extracellular] | several | - | LOC103379334 or LOC103379335 | 14579113
HMR_6245 | acetylcholine [cytosol] <-> acetylcholine [extracellular] | several | - | LOC103381258 or LOC103381257 or LOC103394496 or LOC103394765 or LOC103380642 or ENSCSEG00000017228 or oatx | 12883891
HMR_7681 | 3 acetylcholine [cytosol] + 2 ATP [cytosol] + 2 H2O [cytosol] -> 3 acetylcholine [extracellular] + 2 ADP [cytosol] + 2 H+ [cytosol] + 2 Pi [cytosol] | several | - | slc18a3a or slc18a3b | -
HMR_8363 | acetylcholine [cytosol] <-> acetylcholine [nucleus] | several | - | - | -
ACHVESSEC: Acetylcholine Secretion via Secretory Vesicle (ATP Driven) | acetylcholine [cytosol] + ATP [cytosol] + H2O [cytosol] -> acetylcholine [extracellular] + ADP [cytosol] + H+ [cytosol] + Pi [cytosol] | several | - | slc18a3a or slc18a3b | 12827358, 15383652
HMR_1899 | HCO3- [cytosol] + noradrenaline [extracellular] + S-glutathionyl-2-4-dinitrobenzene [cytosol] <-> HCO3- [extracellular] + noradrenaline [cytosol] + S-glutathionyl-2-4-dinitrobenzene [extracellular] | several | - | LOC103379334 or LOC103379335 | 14579113
HMR_1900 | HCO3- [cytosol] + noradrenaline [extracellular] + S-glutathionyl-ethacrynic acid [cytosol] <-> HCO3- [extracellular] + noradrenaline [cytosol] + S-glutathionyl-ethacrynic acid [extracellular] | several | - | LOC103379334 or LOC103379335 | 14579113
HMR_1902 | HCO3- [cytosol] + serotonin [extracellular] + S-glutathionyl-2-4-dinitrobenzene [cytosol] <-> HCO3- [extracellular] + serotonin [cytosol] + S-glutathionyl-2-4-dinitrobenzene [extracellular] | several | - | LOC103379334 or LOC103379335 | 14579113
HMR_1903 | HCO3- [cytosol] + serotonin [extracellular] + S-glutathionyl-ethacrynic acid [cytosol] <-> HCO3- [extracellular] + serotonin [cytosol] + S-glutathionyl-ethacrynic acid [extracellular] | several | - | LOC103379334 or LOC103379335 | 14579113
HMR_1907 | dopamine [extracellular] + glutathionyl-leukotriene C4 [cytosol] + HCO3- [cytosol] <-> dopamine [cytosol] + glutathionyl-leukotriene C4 [extracellular] + HCO3- [extracellular] | several | - | LOC103379334 or LOC103379335 | 14579113
HMR_1908 | dopamine [extracellular] + HCO3- [cytosol] + S-glutathionyl-2-4-dinitrobenzene [cytosol] <-> dopamine [cytosol] + HCO3- [extracellular] + S-glutathionyl-2-4-dinitrobenzene [extracellular] | several | - | LOC103379334 or LOC103379335 | 14579113
HMR_1909 | dopamine [extracellular] + HCO3- [cytosol] + S-glutathionyl-ethacrynic acid [cytosol] <-> dopamine [cytosol] + HCO3- [extracellular] + S-glutathionyl-ethacrynic acid [extracellular] | several | - | LOC103379334 or LOC103379335 | 14579113
HMR_6732 | dopamine [cytosol] <-> dopamine [extracellular] | several | - | LOC103381258 or LOC103381257 or LOC103394496 or LOC103394765 or LOC103380642 or ENSCSEG00000017228 or slc29a4a or oatx | 12883891
HMR_6733 | dopamine [extracellular] + 2 Na+ [extracellular] -> dopamine [cytosol] + 2 Na+ [cytosol] | several | - | slc6a3 or slc6a2 | -
HMR_7636 | 2 ATP [cytosol] + 3 dopamine [cytosol] + 2 H2O [cytosol] -> 2 ADP [cytosol] + 3 dopamine [extracellular] + 2 H+ [cytosol] + 2 Pi [cytosol] | several | - | ENSCSEG00000008225 or slc18a1 or LOC103387791 | -
HMR_9614: HMR 9614 | dopamine [extracellular] + Na+ [extracellular] -> dopamine [cytosol] + Na+ [cytosol] | several | - | slc6a3 | -
HMR_7760 | dopamine [cytosol] + H+ [inner mitochondria] -> dopamine [mitochondria] + H+ [mitochondria] | several | - | slc29a4a | -
HMR_7761 | dopamine [cytosol] <-> dopamine [Golgi apparatus] | several | - | slc29a4a | -
DOPAVESSEC: Secretion of Dopamine via Secretory Vesicle (ATP Driven) | ATP [cytosol] + dopamine [cytosol] + H2O [cytosol] -> ADP [cytosol] + dopamine [extracellular] + H+ [cytosol] + Pi [cytosol] | several | 2.1.1.6 | ENSCSEG00000008225 or slc18a1 or LOC103387791 | 12827358, 15383652
DOPAENT4tc: Dopa Transport by Ent4 | dopamine [extracellular] + H+ [extracellular] <-> dopamine [cytosol] + H+ [cytosol] | several | - | slc29a4a | -
HMR_6218 | arachidonate [extracellular] + GSH [cytosol] + HCO3- [cytosol] <-> arachidonate [cytosol] + GSH [extracellular] + HCO3- [extracellular] | several | - | slco2a1 | 11076394, 11076396, 14579113
HMR_0411 | arachidonate [cytosol] + ATP [cytosol] + H2O [cytosol] -> ADP [cytosol] + arachidonate [extracellular] + H+ [cytosol] + Pi [cytosol] | several | - | LOC103390790 or LOC103384135 | 16858612
HMR_0408 | arachidonate [extracellular] -> arachidonate [cytosol] | several | - | LOC103387509 or LOC103378371 or LOC103381278 or fabp2 or fabp4b or ENSCSEG00000006321 or cd36 or fabp10b or slc27a6 or slc27a1a or LOC103391202 or LOC103391203 or fabp3 or slc27a4 or fabp4a or LOC103397661 or rbp5 or fabp10a | 12883891, 12856180, 11023036, 1554704, 18021224, 4553030, 793184, 8725559, 8781017, 12739169
HMR_0984: HMR 0984 | arachidonate [cytosol] <-> arachidonate [nucleus] | several | - | - | -
ARACHDtr: Intracellular Transport | arachidonate [cytosol] <-> arachidonate [endoplasmic reticulum] | several | - | - | -
r2507: Utilized Transport | arachidonate [cytosol] + L-carnitine [endoplasmic reticulum] <-> arachidonate [endoplasmic reticulum] + L-carnitine [cytosol] | several | - | - | 17466261
HMR_8676 | L-carnitine [cytosol] <-> L-carnitine [extracellular] | several | - | LOC103394496 or LOC103394765 or LOC103380642 or ENSCSEG00000017228 or oatx | -
HMR_8677 | L-carnitine [extracellular] + Na+ [extracellular] -> L-carnitine [cytosol] + Na+ [cytosol] | several | - | LOC103394496 or LOC103394765 or LOC103380642 or ENSCSEG00000017228 or slc22a16 or oatx | -
HMR_0158 | butyryl-CoA [mitochondria] + L-carnitine [cytosol] <-> butyryl-CoA [cytosol] + L-carnitine [mitochondria] | several | - | tafazzin or ENSCSEG00000000899 or LOC103379815 or slc33a1 or LOC103377665 or esco2 or elovl6 or agpat4 or elovl5 or egfra or agpat3 or oxsm or lpcat4 or LOC103377298 or mboat7 or lpcat3 or esco1 or lpgat1 | 14598172, 6361812, 8132483
HMR_0157 | butyryl-CoA [cytosol] -> butyryl-CoA [mitochondria] | several | - | - | -
r2514m: Transport of Hexadecenoate (N-C16:1) via Carnitine Antiport, Mitochondrial | L-carnitine [mitochondria] + palmitolate [cytosol] <-> L-carnitine [cytosol] + palmitolate [mitochondria] | several | 2.7.1.91 | - | 22041191
HMR_2590 | L-carnitine [cytosol] -> L-carnitine [mitochondria] | several | - | slc25a20 or LOC103394496 or LOC103394765 or LOC103380642 or ENSCSEG00000017228 or oatx | 10460205, 1296165, 16288981, 17466261, 2199597, 6219439, 6361812, 8353366
HMR_3026 | L-carnitine [cytosol] <-> L-carnitine [peroxisome] | several | - | LOC103394496 or LOC103394765 or LOC103380642 or ENSCSEG00000017228 or oatx | 10460205, 1296165, 16288981, 17466261, 2199597, 6219439, 6361812, 8353366
r0999: Facilitated Diffusion | L-carnitine [cytosol] + L-palmitoylcarnitine [peroxisome] <-> L-carnitine [peroxisome] + L-palmitoylcarnitine [cytosol] | several | - | - | 14598172, 1735445, 18406340, 1988962, 2351134, 2355017, 6361812, 7892212, 8132483
C4x: Esterification of Butyrylcoa to Butyrylcarnitine for Transport | butyryl-CoA + L-carnitine <-> CoA + O-butanoylcarnitine | peroxisome | - | LOC103388182 | 11356164
C4tcx: Transport of Bytyrylcarnitine from Peroxisomes | O-butanoylcarnitine [peroxisome] <-> O-butanoylcarnitine [cytosol] | several | - | slc25a20 | -
C4tmc: Transport of Bytyrylcarnitine into Mitochondrial Matrix | O-butanoylcarnitine [cytosol] <-> O-butanoylcarnitine [mitochondria] | several | - | slc25a20 | -
C4CRNtr: Transport of Butyryl Carnitine | O-butanoylcarnitine [extracellular] <-> O-butanoylcarnitine [cytosol] | several | - | - | -
C6COAt: Esterification of Of Hexanoylcoa for Transport into Cytosol | hexanoyl-CoA + L-carnitine <-> CoA + Hexanoyl Carnitine | peroxisome | - | LOC103388182 | -
C6CRNtcx: Transport of Hexanoylcarnitine into Cytosol | Hexanoyl Carnitine [peroxisome] <-> Hexanoyl Carnitine [cytosol] | several | - | slc25a20 | -
C6CRNtr: Transport of Hexanoyl Carnitine | Hexanoyl Carnitine [extracellular] <-> Hexanoyl Carnitine [cytosol] | several | - | - | -
PMTCRNte: Transport of L-Palmitoylcarnitine | L-palmitoylcarnitine [cytosol] + Na+ [cytosol] -> Na+ [extracellular] + L-palmitoylcarnitine [extracellular] | several | - | LOC103394496 or LOC103394765 or LOC103380642 or ENSCSEG00000017228 or oatx | -
PMTCRNtr: Transport of L-Palmitoylcarnitine | L-palmitoylcarnitine [extracellular] <-> L-palmitoylcarnitine [cytosol] | several | - | - | -
HMR_2777 | L-carnitine [cytosol] <-> L-carnitine [endoplasmic reticulum] | several | - | LOC103394496 or LOC103394765 or LOC103380642 or ENSCSEG00000017228 or oatx | 10460205, 1296165, 16288981, 17466261, 2199597, 6219439, 6361812, 8353366
r2508: Utilized Transport | L-carnitine [endoplasmic reticulum] + palmitate [cytosol] <-> L-carnitine [cytosol] + palmitate [endoplasmic reticulum] | several | - | - | 17466261
CRNtHa: L-Carnitine Outward Transport (H+ Antiport) | H+ [extracellular] + L-carnitine [cytosol] -> H+ [cytosol] + L-carnitine [extracellular] | several | - | LOC103394496 or LOC103394765 or LOC103380642 or ENSCSEG00000017228 or oatx | 12883891
r2514e: Transport of Hexadecenoate (N-C16:1) via Carnitine Antiport | L-carnitine [extracellular] + palmitolate [cytosol] <-> L-carnitine [cytosol] + palmitolate [extracellular] | several | 2.7.8.27 | - | 22041191
r1003: Facilitated Diffusion | L-carnitine [cytosol] + linoleic-carnitine [peroxisome] -> L-carnitine [peroxisome] + linoleic-carnitine [cytosol] | several | - | - | 14598172, 1735445, 18406340, 1988962, 2351134, 2355017, 6361812, 7892212, 8132483
LNLCCRNNAt: Transport of Linoleyl Carnitine, Sodium Symport | linoleic-carnitine [cytosol] + Na+ [cytosol] <-> Na+ [extracellular] + linoleic-carnitine [extracellular] | several | 3.1.1.4 | - | -
LNLCCRNtd: Transport of Linoleyl Carnitine, Diffusion | linoleic-carnitine [cytosol] <-> linoleic-carnitine [extracellular] | several | - | - | -
LNLCCRNtr: Transport of Linoleyl Carnitine | linoleic-carnitine [extracellular] <-> linoleic-carnitine [cytosol] | several | - | - | -
r1008: Facilitated Diffusion | L-carnitine [cytosol] + arachidonyl-carnitine [peroxisome] -> arachidonyl-carnitine [cytosol] + L-carnitine [peroxisome] | several | - | - | 14598172, 1735445, 18406340, 1988962, 2351134, 2355017, 6361812, 7892212, 8132483
r2509: Utilized Transport | L-carnitine [endoplasmic reticulum] + oleate [cytosol] <-> L-carnitine [cytosol] + oleate [endoplasmic reticulum] | several | - | - | 17466261
r2510: Utilized Transport | L-carnitine [endoplasmic reticulum] + stearidonic acid [cytosol] <-> L-carnitine [cytosol] + stearidonic acid [endoplasmic reticulum] | several | - | - | 17466261
r2511: Utilized Transport | L-carnitine [endoplasmic reticulum] + linoleate [cytosol] <-> L-carnitine [cytosol] + linoleate [endoplasmic reticulum] | several | - | - | 17466261
r2512: Utilized Transport | gamma-linolenate [endoplasmic reticulum] + L-carnitine [cytosol] -> gamma-linolenate [cytosol] + L-carnitine [endoplasmic reticulum] | several | - | - | 17466261
HMR_0403 | ATP [cytosol] + gamma-linolenate [cytosol] + H2O [cytosol] -> ADP [cytosol] + gamma-linolenate [extracellular] + H+ [cytosol] + Pi [cytosol] | several | - | LOC103390790 or LOC103384135 | 16858612
HMR_0400 | gamma-linolenate [extracellular] -> gamma-linolenate [cytosol] | several | - | LOC103387509 or LOC103378371 or LOC103381278 or fabp2 or fabp4b or ENSCSEG00000006321 or cd36 or fabp10b or slc27a6 or slc27a1a or LOC103391202 or LOC103391203 or fabp3 or slc27a4 or fabp4a or LOC103397661 or rbp5 or fabp10a | 12883891, 12856180, 11023036, 1554704, 18021224, 4553030, 793184, 8725559, 8781017, 12739169
r2514: Utilized Transport | L-carnitine [endoplasmic reticulum] + palmitolate [cytosol] <-> L-carnitine [cytosol] + palmitolate [endoplasmic reticulum] | several | - | - | 17466261
r2513: Utilized Transport | L-carnitine [cytosol] + linolenate [endoplasmic reticulum] -> L-carnitine [endoplasmic reticulum] + linolenate [cytosol] | several | - | - | 17466261
HMR_0351 | ATP [cytosol] + H2O [cytosol] + linolenate [cytosol] -> ADP [cytosol] + H+ [cytosol] + linolenate [extracellular] + Pi [cytosol] | several | - | LOC103390790 or LOC103384135 | 16858612
HMR_0348 | linolenate [extracellular] -> linolenate [cytosol] | several | - | LOC103387509 or LOC103378371 or LOC103381278 or fabp2 or fabp4b or ENSCSEG00000006321 or cd36 or fabp10b or slc27a6 or slc27a1a or LOC103391202 or LOC103391203 or fabp3 or slc27a4 or fabp4a or LOC103397661 or rbp5 or fabp10a | 12883891, 12856180, 11023036, 1554704, 18021224, 4553030, 793184, 8725559, 8781017, 12739169
r2515: Utilized Transport | dihomo-gamma-linolenate [endoplasmic reticulum] + L-carnitine [cytosol] -> dihomo-gamma-linolenate [cytosol] + L-carnitine [endoplasmic reticulum] | several | - | - | 17466261
HMR_0407 | ATP [cytosol] + dihomo-gamma-linolenate [cytosol] + H2O [cytosol] -> ADP [cytosol] + dihomo-gamma-linolenate [extracellular] + H+ [cytosol] + Pi [cytosol] | several | - | LOC103390790 or LOC103384135 | 16858612
HMR_0404 | dihomo-gamma-linolenate [extracellular] -> dihomo-gamma-linolenate [cytosol] | several | - | LOC103387509 or LOC103378371 or LOC103381278 or fabp2 or fabp4b or ENSCSEG00000006321 or cd36 or fabp10b or slc27a6 or slc27a1a or LOC103391202 or LOC103391203 or fabp3 or slc27a4 or fabp4a or LOC103397661 or rbp5 or fabp10a | 12856180, 12883891, 11023036, 1554704, 18021224, 4553030, 793184, 8725559, 8781017, 12739169
OCDEAFABP1tc: Transport of Octadecenoyl Coeznyme A into the Enterocytes | 2 oleate [cytosol] <-> 2 oleate [endoplasmic reticulum] | several | - | LOC103397661 | 9555061, 9054409, 9082452
HMR_0225 | palmitolate [extracellular] -> palmitolate [cytosol] | several | - | LOC103387509 or LOC103378371 or LOC103381278 or fabp2 or fabp4b or ENSCSEG00000006321 or cd36 or fabp10b or slc27a6 or slc27a1a or LOC103391202 or LOC103391203 or fabp3 or slc27a4 or fabp4a or LOC103397661 or rbp5 or fabp10a | 12856180, 12883891, 11023036, 1554704, 18021224, 4553030, 793184, 8725559, 8781017, 12739169